Carbohydrate-active enzymes of one genome, by CAZy family (locus or protein name [GenBank protein]).
Glycoside Hydrolases (GH) in 24 proteins; GlycosylTransferases (GT) in 44 proteins; Carbohydrate Esterases (CE) in 3 proteins; Carbohydrate-Binding Modules (CBM) in 5 proteins

GH3 (1): TOC7_30990 (NagZ) [VDY14560.1]
GH23 (4): TOC7_30844 [VDY14414.1]; TOC7_11190 [VDY12668.1]; TOC7_31274 [VDY14844.1]; TOC7_30598 [VDY14168.1]
GH73 (1): TOC7_10428 [VDY11906.1]
GH77 (1): TOC7_10526 (MalQ) [VDY12003.1]
GH102 (1): TOC7_20129 [VDY13342.1]
GH103 (1): TOC7_11230 [VDY12708.1]
GH135 (1): TOC7_10320 [VDY11798.1]
GH166+CE21 (1): TOC7_10785 [VDY12263.1]
GH186 (2): TOC7_10142 [VDY11620.1]; TOC7_10140 [VDY11618.1]
GHnc (7): TOC7_30380 [VDY13950.1]; TOC7_31608 [VDY15178.1]; TOC7_31606 (fragment) [VDY15176.1]; TOC7_31364 [VDY14934.1]; TOC7_10649 [VDY12127.1]; TOC7_10042 [VDY11520.1]; TOC7_10107 [VDY11585.1]
GT2 (16): TOC7_10141 [VDY11619.1]; TOC7_30242 (fragment) [VDY13812.1]; TOC7_10301 [VDY11779.1]; TOC7_30672 [VDY14242.1]; TOC7_30917 (WaaE) [VDY14487.1]; TOC7_30918 [VDY14488.1]; TOC7_30154 [VDY13724.1]; TOC7_30679 [VDY14249.1]; TOC7_30668 (fragment) [VDY14238.1]; TOC7_30923 [VDY14493.1]; TOC7_30239 [VDY13809.1]; TOC7_30241 [VDY13811.1]; TOC7_30669 (fragment) [VDY14239.1]; TOC7_31707 (ArnC) [VDY15277.1]; TOC7_10076 [VDY11554.1]; TOC7_10432 [VDY11910.1]
GT4 (7): TOC7_10071 [VDY11549.1]; TOC7_11409 (GtrA) [VDY12887.1]; TOC7_10073 [VDY11551.1]; TOC7_10790 [VDY12268.1]; TOC7_31223 [VDY14793.1]; TOC7_30922 [VDY14492.1]; TOC7_30236 [VDY13806.1]
GT5 (1): TOC7_10530 (GlgA) [VDY12008.1]
GT9 (3): TOC7_10814 [VDY12292.1]; TOC7_11432 [VDY12910.1]; TOC7_10856 (RfaC) [VDY12334.1]
GT19 (1): TOC7_31247 (LpxB) [VDY14817.1]
GT28 (2): TOC7_30287 (MurG) [VDY13857.1]; TOC7_11320 [VDY12798.1]
GT30 (1): TOC7_10855 (WaaA) [VDY12333.1]
GT35 (1): TOC7_10531 (GlgP) [VDY12009.1]
GT41 (1): TOC7_30228 [VDY13798.1]
GT51 (3): TOC7_11204 [VDY12682.1]; TOC7_20243 (MrcA) [VDY13456.1]; TOC7_30783 (MrcA) [VDY14353.1]
GT83 (2): TOC7_10352 [VDY11830.1]; TOC7_31710 [VDY15280.1]
GT84+GH189+GH94 (1): TOC7_30050 [VDY13620.1]
GT104 (1): TOC7_10517 [VDY11995.1]
GT119 (2): TOC7_30022 (MrdB) [VDY13592.1]; TOC7_30286 (FtsW) [VDY13856.1]
GT121 (2): TOC7_30919 [VDY14489.1]; TOC7_10074 [VDY11552.1]
CE4 (1): TOC7_31130 [VDY14700.1]
CE11 (1): TOC7_30293 (LpxC) [VDY13863.1]
CBM48+GH13 (2): TOC7_10525 (GlgB) [VDY12004.1]; TOC7_10527 (GlgX) [VDY12005.1]
CBM50 (3): TOC7_11624 [VDY13095.1]; TOC7_30307 [VDY13877.1]; TOC7_20309 [VDY13522.1]

The entry described above is Thiomonas sp. OC7.